One subsystem of EMBL GEMs Virgibacillus halodenitrificans PDB F2, a genome-scale metabolic model of Virgibacillus halodenitrificans PDB F2: 20 reactions and 23 genes.
The model file names no subsystems; reactions are grouped by the subsystem or pathway that their identifiers have in BiGG, VMH, KEGG or MetaCyc, so a group may be only a fragment of its pathway.

- D-Erythrose 4-phosphate + H2O + Phosphoenolpyruvate -> 2-Dehydro-3-deoxy-D-arabino-heptonate 7-phosphate + Phosphate in the cytosol. 3-deoxy-D-arabino-heptulosonate 7-phosphate synthetase (EC 2.5.1.54), encoded by BME96_RS07410 [WP_071648781_1].
- 2-Dehydro-3-deoxy-D-arabino-heptonate 7-phosphate -> 3-Dehydroquinate + Phosphate in the cytosol. 3-dehydroquinate synthase (EC 4.2.3.4), encoded by aroB [WP_071648985_1].
- 3-Dehydroquinate -> 3-Dehydroshikimate + H2O in the cytosol. 3-dehydroquinate dehydratase, irreversible (EC 4.2.1.10), encoded by aroD [WP_071649304_1].
- 3-Dehydroshikimate + H+ + NADPH <-> NADP+ + Shikimate in the cytosol. Shikimate dehydrogenase (EC 1.1.1.282), encoded by aroE [WP_071648864_1].
- ATP + Shikimate -> ADP + H+ + Shikimate 5-phosphate in the cytosol. Shikimate kinase (EC 2.7.1.71), encoded by BME96_RS13380 [WP_019377646_1].
- Phosphoenolpyruvate + Shikimate 5-phosphate <-> 5-O-(1-Carboxyvinyl)-3-phosphoshikimate + Phosphate in the cytosol. 3-phosphoshikimate 1-carboxyvinyltransferase (EC 2.5.1.19), encoded by aroA [WP_071648988_1].
- 5-O-(1-Carboxyvinyl)-3-phosphoshikimate -> Chorismate + Phosphate in the cytosol. Chorismate synthase (EC 4.2.3.5), encoded by aroC [WP_071648984_1].
- Chorismate + L-Glutamine -> Anthranilate + L-Glutamate + H+ + Pyruvate in the cytosol. Anthranilate synthase (EC 4.1.3.27), encoded by BME96_RS14320 [WP_060681746_1] or trpD [WP_071648126_1] or (BME96_RS01780 [WP_071648127_1] and trpE [WP_071648128_1]).
- Anthranilate + 5-Phospho-alpha-D-ribose 1-diphosphate -> Diphosphate + N-(5-Phospho-D-ribosyl)anthranilate in the cytosol. Anthranilate phosphoribosyltransferase (EC 2.4.2.18), encoded by trpD [WP_071648126_1].
- N-(5-Phospho-D-ribosyl)anthranilate -> 1-(2-Carboxyphenylamino)-1-deoxy-D-ribulose 5-phosphate in the cytosol. Phosphoribosylanthranilate isomerase (irreversible) (EC 5.3.1.24), encoded by BME96_RS01765 [WP_071648124_1].
- 1-(2-Carboxyphenylamino)-1-deoxy-D-ribulose 5-phosphate + H+ -> C'-(3-Indolyl)-glycerol 3-phosphate + CO2 + H2O in the cytosol. Indole-3-glycerol-phosphate synthase (EC 4.1.1.48), encoded by trpC [WP_071648125_1].
- C'-(3-Indolyl)-glycerol 3-phosphate + L-Serine -> Glyceraldehyde 3-phosphate + H2O + L-Tryptophan in the cytosol. Tryptophan synthase (indoleglycerol phosphate) (EC 4.2.1.20), encoded by trpB [WP_019379100_1] and trpA [WP_071648123_1].
- C'-(3-Indolyl)-glycerol 3-phosphate -> Glyceraldehyde 3-phosphate + Indole in the cytosol. Tryptophan synthase (indoleglycerol phosphate) (EC 4.2.1.20), encoded by trpA [WP_071648123_1].
- Indole + L-Serine -> H2O + L-Tryptophan in the cytosol. Tryptophan synthase (indole) (EC 4.2.1.20), encoded by trpB [WP_019379100_1].
- 2-Oxoglutarate + L-Phenylalanine <-> L-Glutamate + Phenylpyruvate in the cytosol. Phenylalanine transaminase (EC 2.6.1.9), encoded by BME96_RS03065 [WP_019376904_1] or hisH [WP_071648141_1] or pdxR [WP_071648239_1] or hisC [WP_071648986_1].
- 2-Oxoglutarate + L-Tyrosine <-> 3-(4-Hydroxyphenyl)pyruvate + L-Glutamate in the cytosol. Tyrosine transaminase (EC 2.6.1.1, 2.6.1.5, 2.6.1.57), encoded by BME96_RS03065 [WP_019376904_1] or hisH [WP_071648141_1] or pdxR [WP_071648239_1] or hisC [WP_071648986_1].
- Chorismate -> Prephenate in the cytosol. Chorismate mutase (EC 5.4.99.5), encoded by aroH [WP_019378378_1] or BME96_RS07410 [WP_071648781_1].
- NAD+ + Prephenate -> 3-(4-Hydroxyphenyl)pyruvate + CO2 + NADH in the cytosol. Prephenate dehydrogenase (EC 1.3.1.12), encoded by WP_071648987.1.
- H+ + Prephenate -> CO2 + H2O + Phenylpyruvate in the cytosol. Prephenate dehydratase (EC 4.2.1.91), encoded by pheA [WP_019376817_1].
- H+ + Indolepyruvate <-> CO2 + Indole 3 acetaldehyde in the cytosol. Indole 3 pyruvate decarboxylase (EC 4.1.1.74), encoded by BME96_RS05775 [WP_071648573_1].

Subsystem: Tyrosine, Tryptophan, and Phenylalanine Metabolism